# RNA biosynthesis > organelle machinery > RNA polymerase activities > plastid-encoded RNA polymerase (PEP) complex > essential co-factor components > component PAP9/FSD2

Organism: Avicennia marina
Source: MapMan bin assignment (PLAZA 5.0)

Genes assigned to this bin (1):
- MSTRG.8858

Identifier: 15.6.1.2.2.9
Parent bin: RNA biosynthesis > organelle machinery > RNA polymerase activities > plastid-encoded RNA polymerase (PEP) complex > essential co-factor components
